RNA biosynthesis > transcriptional regulation > B3  transcription factor superfamily
Eucalyptus grandis, MapMan bin assignment (PLAZA 5.0)

Identifier: 15.5.5
Parent bin: RNA biosynthesis > transcriptional regulation
Child terms with annotated genes: RNA biosynthesis > transcriptional regulation > B3  transcription factor superfamily > transcription factor (ARF) (17); RNA biosynthesis > transcriptional regulation > B3  transcription factor superfamily > transcription factor (REM) (50); RNA biosynthesis > transcriptional regulation > B3  transcription factor superfamily > transcription factor (RAV/NGATHA) (9); RNA biosynthesis > transcriptional regulation > B3  transcription factor superfamily > transcription factor (LAV-VAL) (5); RNA biosynthesis > transcriptional regulation > B3  transcription factor superfamily > transcription factor (LAV-ABI3) (1)

RNA biosynthesis > transcriptional regulation > B3  transcription factor superfamily > transcription factor (ARF) (17):
LOC104452462, LOC104427963, LOC104427640, LOC104444009, LOC104438009, LOC104442536, LOC104437303, LOC104440981, LOC104440759, LOC104433724, LOC104454218, LOC104449151, LOC104421656, LOC104441675, LOC104432854, LOC104452379, LOC104425067

RNA biosynthesis > transcriptional regulation > B3  transcription factor superfamily > transcription factor (REM) (50):
Eucgr.E01934, Eucgr.E01937, Eucgr.E01938, Eucgr.E01939, Eucgr.E01947, Eucgr.E01948, Eucgr.E02013, Eucgr.E02029, Eucgr.E02039, Eucgr.E02044, Eucgr.E02045, Eucgr.E02046, Eucgr.E02047, Eucgr.E02048, Eucgr.E02050, Eucgr.E02051, Eucgr.E02053, Eucgr.E02054, Eucgr.E02057, Eucgr.E02060, Eucgr.E02075, Eucgr.E02114, Eucgr.E02128, Eucgr.E02134, Eucgr.E04371,
Eucgr.E04373, Eucgr.H02009, Eucgr.H02901, Eucgr.L01801, Eucgr.L01802, Eucgr.L02104, Eucgr.L02178, Eucgr.L03694, LOC104418792, LOC104430822, LOC104439058, LOC104446309, LOC104446504, LOC104446509, LOC104446512, LOC104446514, LOC104446592, LOC104446604, LOC104447772, LOC104449338, LOC104449365, LOC104454713, LOC104455371, LOC104457276, LOC120293788

RNA biosynthesis > transcriptional regulation > B3  transcription factor superfamily > transcription factor (RAV/NGATHA) (9):
- LOC104447367 (B3 domain-containing protein At2g36080)
- LOC104429840 (AP2/ERF and B3 domain-containing transcription repressor TEM1)
- Eucgr.G02345
- LOC104444140 (B3 domain-containing protein Os03g0120900)
- LOC104428344 (B3 domain-containing transcription factor NGA1)
- LOC104436099 (AP2/ERF and B3 domain-containing transcription factor At1g50680)
- LOC104433302 (AP2/ERF and B3 domain-containing transcription repressor TEM1)
- LOC104435571 (AP2/ERF and B3 domain-containing transcription repressor RAV2)
- Eucgr.D00053

RNA biosynthesis > transcriptional regulation > B3  transcription factor superfamily > transcription factor (LAV-VAL) (5):
LOC104434142, Eucgr.L01473, LOC104451962, LOC104445360, Eucgr.E03465

RNA biosynthesis > transcriptional regulation > B3  transcription factor superfamily > transcription factor (LAV-ABI3) (1):
- LOC104416319 (B3 domain-containing transcription factor ABI3)
